Atrazine degradation in Burkholderia thailandensis (strain E264 / ATCC 700388 / DSM 13276 / CIP 106301)
Subsystem of Path2Models BMID000000141841, a genome-scale metabolic model of Burkholderia thailandensis (strain E264 / ATCC 700388 / DSM 13276 / CIP 106301). It holds 5 reactions and 9 genes.
The model assigns no subsystems; reactions are grouped by the KEGG pathway of their KEGG reaction, so a group may be only a fragment of its pathway. Arrows are two-way because the pipeline did not curate directions.

reaction | equation | compartment | EC | gene rule | PMID
MNXR5297_i: Urea amidohydrolase | 2 H(+) + urea + H2O ⇌ CO(2) + 2 NH4(+) | intracellular | 3.5.1.5 | ureC or BTH_RS19835 or ureA or MetaCyc_GJMY_1496_MONOMER or MetaCyc_GJMY_1497_MONOMER or MetaCyc_GJMY_1498_MONOMER | -
MNXR60338_i: 4-(ethylamino)-2-hydroxy-6-(isopropylamino)-1,3,5-triazine ethylaminohydrolase | H2O + 4-amino-6-chloro-1,3,5-triazin-2-ol ⇌ 2 H(+) + ammelide + Cl(-) | intracellular | 3.5.99.3 | BTH_RS22805 | -
MNXR899_i: Atrazine chlorohydrolase | H2O + atrazine ⇌ H(+) + 4-ethylamino-6-isopropylamino-1,3,5-triazin-2-ol + Cl(-) | intracellular | 3.8.1.8 | MetaCyc_GJMY_2074_MONOMER | -
MNXR6544_i: 4-(Ethylamino)-2-hydroxy-6-(isopropylamino)-1,3,5-triazine ethylaminohydrolase | H(+) + 4-ethylamino-6-isopropylamino-1,3,5-triazin-2-ol + H2O ⇌ N-isopropylammelide + ethylamine | intracellular | 3.5.99.3 | BTH_RS22805 or MetaCyc_GJMY_2074_MONOMER | -
MNXR6545_i: N-Isopropylammelide isopropylaminohydrolase | H(+) + N-isopropylammelide + H2O ⇌ cyanuric acid + isopropylaminium | intracellular | 3.5.99.4 | MetaCyc_GJMY_4982_MONOMER | -

Genes: ureC, BTH_RS19835, ureA, MetaCyc_GJMY_1496_MONOMER, MetaCyc_GJMY_1497_MONOMER, MetaCyc_GJMY_1498_MONOMER, BTH_RS22805, MetaCyc_GJMY_2074_MONOMER, MetaCyc_GJMY_4982_MONOMER